Nutrient uptake > metal homeostasis > iron > chelation-based strategy uptake > phytosiderophore biosynthesis > nicotianamine synthase
Chenopodium quinoa, MapMan bin assignment (PLAZA 5.0)

Identifier: 25.4.2.2.1.1
Parent bin: Nutrient uptake > metal homeostasis > iron > chelation-based strategy uptake > phytosiderophore biosynthesis

Genes assigned to this bin (2):
- LOC110736499 (nicotianamine synthase-like)
- LOC110701176 (nicotianamine synthase-like)
